One subsystem of AGORA2 Streptococcus gallolyticus subsp gallolyticus ATCC BAA 2069, a genome-scale metabolic model of Streptococcus gallolyticus subsp gallolyticus ATCC BAA 2069, version 2.01: 5 reactions and 4 genes.

1. 4-(cytidine 5-diphospho)-2-C-methyl-D-erythritol kinase, EC 2.7.1.148
   4-(cytidine 5-diphospho)-2-C-methyl-D-erythritol + ATP → 2-phospho-4-(cytidine 5-diphospho)-2-C-methyl-D-erythritol + ADP + H+  (cytosol)
   Genes: SGGBAA2069_RS00710

2. 1-deoxy-D-xylulose 5-phosphate synthase, EC 4.1.3.37
   Glyceraldehyde 3-phosphate + H+ + Pyruvate → CO2 + 1-deoxy-D-xylulose 5-phosphate  (cytosol)
   Genes: 990317.3.1289.peg

3. all-trans-Heptaprenyltransferase, EC 2.5.1.90
   all-trans-Heptaprenyl diphosphate + Isopentenyl diphosphate → all-trans-Octaprenyl diphosphate + Diphosphate  (cytosol)

4. dimethylallyl-diphosphate:leachianone-G 2-dimethylallyltransferase
   Dimethylallyl diphosphate + Leachianone G ⇌ Diphosphate + Sophoraflavanone G  (cytosol)
   Genes: SGGBAA2069_RS04220

5. S-prenyl-L-cysteine:oxygen oxidoreductase
   H2O + O2 + Prenyl-L-cysteine → L-cysteine + Hydrogen peroxide + Prenal  (cytosol)
   Genes: msrA [WP_009854716.1]

Subsystem: Terpenoid backbone biosynthesis